# Aminobenzoate degradation - Microbacterium paludicola
KEGG pathway mpal00627
Organism: Microbacterium paludicola (Prokaryotes > Bacteria > Actinomycetota > Microbacterium)
Derived from the reference map by orthology, which does not show that the pathway is active here.
Class: Metabolism > Xenobiotics biodegradation and metabolism

## Reactions
- Benzoyl phosphate => Benzoate. Benzoyl phosphate + H2O <=> Benzoate + Orthophosphate (R01421, EC 3.6.1.7). Catalysed by acylphosphatase: BO218_06725.
- Phenol => Catechol. Phenol + Oxygen + NADPH + H+ <=> Catechol + NADP+ + H2O (R00815, EC 1.14.13.7). Catalysed by phenol 2-monooxygenase (NADPH): BO218_07705.
- Crotonoyl-CoA => (S)-3-Hydroxybutanoyl-CoA. (S)-3-Hydroxybutanoyl-CoA <=> Crotonoyl-CoA + H2O (R03026, EC 4.2.1.17). Catalysed by enoyl-CoA hydratase: BO218_08595.
- Benzamide => Benzoate. Benzamide + H2O <=> Benzoate + Ammonia (R05590, EC 3.5.1.4). Catalysed by amidase: BO218_09315, BO218_10135.
